Fatty acid metabolism in Canis lupus familiaris

Class: Lipid metabolism. Proteins placed by automatic annotation (unreviewed entries).

Member: palmitoyl-CoA hydrolase (EC 3.1.2.2). Genes: ACOT11 (A0A8I3NI97)
  hexadecanoyl-CoA + H2O = hexadecanoate + CoA + H(+) [RHEA:16645]
  tetradecanoyl-CoA + H2O = tetradecanoate + CoA + H(+) [RHEA:40119]
  dodecanoyl-CoA + H2O = dodecanoate + CoA + H(+) [RHEA:30135]
  butanoyl-CoA + H2O = butanoate + CoA + H(+) [RHEA:40111]
Member: unspecific monooxygenase (EC 1.14.14.1). Genes: CYP2E1 (A0A8I3PU60)
  an organic molecule + reduced [NADPH--hemoprotein reductase] + O2 = an alcohol + oxidized [NADPH--hemoprotein reductase] + H2O + H(+) [RHEA:17149]
  (5Z,8Z,11Z,14Z,17Z)-eicosapentaenoate + reduced [NADPH--hemoprotein reductase] + O2 = 19-hydroxy-(5Z,8Z,11Z,14Z,17Z)-eicosapentaenoate + oxidized [NADPH--hemoprotein reductase] + H2O + H(+) [RHEA:39787]
  (5Z,8Z,11Z)-eicosatrienoate + reduced [NADPH--hemoprotein reductase] + O2 = 19-hydroxy-(5Z,8Z,11Z)-eicosatrienoate + oxidized [NADPH--hemoprotein reductase] + H2O + H(+) [RHEA:50076]
  dodecanoate + reduced [NADPH--hemoprotein reductase] + O2 = 11-hydroxydodecanoate + oxidized [NADPH--hemoprotein reductase] + H2O + H(+) [RHEA:39751]
  (4Z,7Z,10Z,13Z,16Z,19Z)-docosahexaenoate + reduced [NADPH--hemoprotein reductase] + O2 = 21-hydroxy-(4Z,7Z,10Z,13Z,16Z,19Z)-docosahexaenoate + oxidized [NADPH--hemoprotein reductase] + H2O + H(+) [RHEA:50088]
  tetradecanoate + reduced [NADPH--hemoprotein reductase] + O2 = 13-hydroxytetradecanoate + oxidized [NADPH--hemoprotein reductase] + H2O + H(+) [RHEA:50096]
Member: acetyl-CoA hydrolase (EC 3.1.2.1). Genes: ACOT12 (A0A8I3PCM4)
  butanoyl-CoA + H2O = butanoate + CoA + H(+) [RHEA:40111]
  hexanoyl-CoA + H2O = hexanoate + CoA + H(+) [RHEA:40115]
  acetyl-CoA + H2O = acetate + CoA + H(+) [RHEA:20289]
Other members. Genes: LOC611401 (A0A8I3PSS6)
